Photosystem I in Methanolobus zinderi DSM 21339

Genome GCF_013388255.1 (Euryarchaeota); 1 of 17 orthologous groups present.

- Ycf37, Photosystem I assembly protein Ycf37, contains TPR repeats (COG5714): HWN40_RS03585 (WP_176964471.1, 329 aa)
Not found in this genome: PsaA (COG5701), PsaB (COG5702), PsaC (COG5703), PsaD (COG5704), PsaE (COG5705), PsaF (COG5706), PsaI (COG5707), PsaJ (COG5708), PsaK (COG5709), PsaL (COG5710), PsaM (COG5711), Ycf4 (COG5712), Ycf3 (COG5713), Ycf33 (COG5715), LHCA5 (COG5743), PsaX (COG5745)
